MapMan bin: RNA biosynthesis > transcriptional regulation > transcription factor (BZR)
Species: Arabidopsis thaliana
Database: MapMan bin assignment (PLAZA 5.0)
Identifier: 15.5.37
Parent bin: RNA biosynthesis > transcriptional regulation

Genes assigned to this bin (8):
BMY2, BEH3, BZR1, BEH2, BEH1, BEH4, BAM7, BES1
